RNA processing > organelle machinery > RNA homeostasis > ribonuclease activities > endoribonuclease (CSP41)
Glycine max, MapMan bin assignment (MapMan store resource 533)

Identifier: 16.6.3.1.3
Parent bin: RNA processing > organelle machinery > RNA homeostasis > ribonuclease activities

Genes assigned to this bin (4):
LOC100795966, LOC100816596, LOC100799721, LOC100791076
